Organism: Jannaschia seosinensis. Proteins placed by automatic annotation (unreviewed entries).

Member: glycine hydroxymethyltransferase (EC 2.1.2.1); D-alanine 2-hydroxymethyltransferase (EC 2.1.2.7). Genes: glyA1 (JSE7799_00069, A0A0M7B5B1)
  (6R)-5,10-methylene-5,6,7,8-tetrahydrofolate + glycine + H2O = (6S)-5,6,7,8-tetrahydrofolate + L-serine [RHEA:15481]
  (6R)-5,10-methylene-5,6,7,8-tetrahydrofolate + D-alanine + H2O = 2-methylserine + (6S)-5,6,7,8-tetrahydrofolate [RHEA:10064]
Member: methylenetetrahydrofolate reductase (NADH) (EC 1.5.1.54); methylenetetrahydrofolate reductase [NAD(P)H] (EC 1.5.1.20). Genes: metF (JSE7799_02867, A0A0M7BBH8)
  (6S)-5-methyl-5,6,7,8-tetrahydrofolate + NAD(+) = (6R)-5,10-methylene-5,6,7,8-tetrahydrofolate + NADH + H(+) [RHEA:19821]
Member: formate--tetrahydrofolate ligase (EC 6.3.4.3). Genes: fhs (JSE7799_02505, A0A0M7BAF9)
  (6S)-5,6,7,8-tetrahydrofolate + formate + ATP = (6R)-10-formyltetrahydrofolate + ADP + phosphate [RHEA:20221]
Member: methylenetetrahydrofolate dehydrogenase (NADP(+)) (EC 1.5.1.5); methenyltetrahydrofolate cyclohydrolase (EC 3.5.4.9). Genes: folD (JSE7799_02504, A0A0M7BEP1)
  (6R)-5,10-methylene-5,6,7,8-tetrahydrofolate + NADP(+) = (6R)-5,10-methenyltetrahydrofolate + NADPH [RHEA:22812]
  (6R)-5,10-methenyltetrahydrofolate + H2O = (6R)-10-formyltetrahydrofolate + H(+) [RHEA:23700]

Pathway: tetrahydrofolate interconversion (one-carbon metabolism) in Jannaschia seosinensis.
